# RNA biosynthesis > DNA-dependent RNA polymerase (Pol) complexes > Pol II catalytic components > subunit 2

Organism: Fragaria vesca
Source: MapMan bin assignment (PLAZA 5.0)

Genes assigned to this bin (1):
- FvH4_3g09270

Identifier: 15.1.2.2
Parent bin: RNA biosynthesis > DNA-dependent RNA polymerase (Pol) complexes > Pol II catalytic components
